Organism: Vagococcus bubulae. Proteins placed by automatic annotation (unreviewed entries).

Sub-pathway: N-formimidoyl-L-glutamate from L-histidine
Step 1 of 3: histidine ammonia-lyase (EC 4.3.1.3). Genes: hutH (CBF36_07255, A0A429ZIU6)
  L-histidine = trans-urocanate + NH4(+) [RHEA:21232]
Step 2 of 3: urocanate hydratase (EC 4.2.1.49). Genes: CBF36_07275 (A0A429ZIV2)
  4-imidazolone-5-propanoate = trans-urocanate + H2O [RHEA:13101]
Step 3 of 3: imidazolonepropionase (EC 3.5.2.7). Genes: hutI (CBF36_07270, A0A429ZIV4)
  4-imidazolone-5-propanoate + H2O = N-formimidoyl-L-glutamate [RHEA:23660]

Not placed at a step:
Other members. Genes: CBF36_07230 (A0A429ZIV1)

Pathway: L-histidine degradation into L-glutamate (amino-acid degradation) in Vagococcus bubulae.
